Organism: Blastochloris viridis ATCC 19567, genome GCF_001402875.1 (Alphaproteobacteria); 18 of 20 orthologous groups of one pathway present.

- PurF, Glutamine phosphoribosylpyrophosphate amidotransferase (COG0034; EC 2.4.2.14): BVIR_RS03255 (WP_236823679.1, 489 aa)
  5-phospho-beta-D-ribosylamine + L-glutamate + diphosphate = 5-phospho-alpha-D-ribose 1-diphosphate + L-glutamine + H2O
- PurD, Phosphoribosylamine-glycine ligase (COG0151; EC 6.3.4.13): BVIR_RS02710 (WP_055036324.1, 423 aa)
  5-phospho-beta-D-ribosylamine + glycine + ATP = N(1)-(5-phospho-beta-D-ribosyl)glycinamide + ADP + phosphate + H(+)
- PurN, Folate-dependent phosphoribosylglycinamide formyltransferase (COG0299; EC 2.1.2.2): BVIR_RS05235 (WP_055036741.1, 213 aa)
  N(1)-(5-phospho-beta-D-ribosyl)glycinamide + (6R)-10-formyltetrahydrofolate = N(2)-formyl-N(1)-(5-phospho-beta-D-ribosyl)glycinamide + (6S)-5,6,7,8-tetrahydrofolate + H(+)
- PurT, Formate-dependent phosphoribosylglycinamide formyltransferase (COG0027; EC 2.1.2.-): BVIR_RS00880 (WP_055036032.1, 393 aa)
- PurU, Formyltetrahydrofolate hydrolase (COG0788; EC 3.5.1.10): BVIR_RS02045 (WP_055036214.1, 300 aa)
  (6R)-10-formyltetrahydrofolate + H2O = (6S)-5,6,7,8-tetrahydrofolate + formate + H(+)
- PurL1, Phosphoribosylformylglycinamidine (FGAM) synthase, synthetase domain (COG0046; EC 6.3.5.3): BVIR_RS05005 (WP_055036705.1, 742 aa)
  N(2)-formyl-N(1)-(5-phospho-beta-D-ribosyl)glycinamide + L-glutamine + ATP + H2O = 2-formamido-N(1)-(5-O-phospho-beta-D-ribosyl)acetamidine + L-glutamate + ADP + phosphate + H(+)
- PurL2, Phosphoribosylformylglycinamidine (FGAM) synthase, glutamine amidotransferase domain (COG0047; EC 6.3.5.3): BVIR_RS05015 (WP_055036707.1, 233 aa)
  N(2)-formyl-N(1)-(5-phospho-beta-D-ribosyl)glycinamide + L-glutamine + ATP + H2O = 2-formamido-N(1)-(5-O-phospho-beta-D-ribosyl)acetamidine + L-glutamate + ADP + phosphate + H(+)
- PurS, Phosphoribosylformylglycinamidine (FGAM) synthase, PurS subunit (COG1828; EC 6.3.5.3): BVIR_RS05020 (WP_055036708.1, 79 aa)
  N(2)-formyl-N(1)-(5-phospho-beta-D-ribosyl)glycinamide + L-glutamine + ATP + H2O = 2-formamido-N(1)-(5-O-phospho-beta-D-ribosyl)acetamidine + L-glutamate + ADP + phosphate + H(+)
- PurM, Phosphoribosylaminoimidazole (AIR) synthetase (COG0150; EC 6.3.3.1): BVIR_RS05240 (WP_055036742.1, 360 aa)
  2-formamido-N(1)-(5-O-phospho-beta-D-ribosyl)acetamidine + ATP = 5-amino-1-(5-phospho-beta-D-ribosyl)imidazole + ADP + phosphate + H(+)
- PurK, Phosphoribosylaminoimidazole carboxylase (NCAIR synthetase) (COG0026; EC 6.3.4.18): BVIR_RS13290 (WP_055038091.1, 371 aa)
  5-amino-1-(5-phospho-beta-D-ribosyl)imidazole + hydrogencarbonate + ATP = 5-carboxyamino-1-(5-phospho-D-ribosyl)imidazole + ADP + phosphate + 2 H(+)
- PurE, Phosphoribosylcarboxyaminoimidazole (NCAIR) mutase (COG0041; EC 5.4.99.18): BVIR_RS13295 (WP_055038092.1, 163 aa)
  5-carboxyamino-1-(5-phospho-D-ribosyl)imidazole + H(+) = 5-amino-1-(5-phospho-D-ribosyl)imidazole-4-carboxylate
- PurC, Phosphoribosylaminoimidazole-succinocarboxamide (SAICAR) synthase (COG0152; EC 6.3.2.6): BVIR_RS05025 (WP_082416724.1, 265 aa)
  5-amino-1-(5-phospho-D-ribosyl)imidazole-4-carboxylate + L-aspartate + ATP = (2S)-2-[5-amino-1-(5-phospho-beta-D-ribosyl)imidazole-4-carboxamido]succinate + ADP + phosphate + 2 H(+)
- PurB, Adenylosuccinate lyase (COG0015; EC 4.3.2.2): BVIR_RS05035 (WP_055036710.1, 436 aa)
  (1) N(6)-(1,2-dicarboxyethyl)-AMP = fumarate + AMP. (2) (2S)-2-[5-amino-1-(5-phospho-beta-D-ribosyl)imidazole-4-carboxamido]succinate = 5-amino-1-(5-phospho-beta-D-ribosyl)imidazole-4-carboxamide + fumarate
- PurH, Phosphoribosylaminoimidazolecarboxamide formyltransferase (AICAR transformylase) (COG0138; EC 2.1.2.3): BVIR_RS16165 (WP_055038552.1, 529 aa)
  (6R)-10-formyltetrahydrofolate + 5-amino-1-(5-phospho-beta-D-ribosyl)imidazole-4-carboxamide = 5-formamido-1-(5-phospho-D-ribosyl)imidazole-4-carboxamide + (6S)-5,6,7,8-tetrahydrofolate
- PurA, Adenylosuccinate synthase (COG0104; EC 6.3.4.4): BVIR_RS14955 (WP_055038361.1, 430 aa)
  IMP + L-aspartate + GTP = N(6)-(1,2-dicarboxyethyl)-AMP + GDP + phosphate + 2 H(+)
- GuaB, IMP dehydrogenase/GMP reductase (COG0516; EC 1.1.1.205): BVIR_RS01090 (WP_055036066.1, 498 aa)
  IMP + NAD(+) + H2O = XMP + NADH + H(+)
- GuaA1, GMP synthase, glutamine amidotransferase domain (COG0518; EC 6.3.5.2): BVIR_RS01120 (WP_055036071.1, 521 aa), BVIR_RS14370 (WP_055038269.1, 240 aa)
  XMP + L-glutamine + ATP + H2O = GMP + L-glutamate + AMP + diphosphate + 2 H(+)
- GuaA2, GMP synthase, PP-ATPase domain/subunit (COG0519; EC 6.3.5.2): BVIR_RS01120 (WP_055036071.1, 521 aa)
  XMP + L-glutamine + ATP + H2O = GMP + L-glutamate + AMP + diphosphate + 2 H(+)
Not found in this genome: PurP (COG1759), PurO (COG3363)

Pathway or system: Purine biosynthesis.
